L-proline biosynthesis in Noviherbaspirillum saxi

Class: Amino-acid biosynthesis. Proteins placed by automatic annotation (unreviewed entries).

Sub-pathway: L-glutamate 5-semialdehyde from L-glutamate
Step 1 of 2: glutamate 5-kinase (EC 2.7.2.11). Genes: proB (D3871_03845, A0A3A3FQJ8)
  L-glutamate + ATP = L-glutamyl 5-phosphate + ADP [RHEA:14877]
Step 2 of 2: glutamate-5-semialdehyde dehydrogenase (EC 1.2.1.41). Genes: proA (D3871_04385, A0A3A3FZ11)
  L-glutamate 5-semialdehyde + phosphate + NADP(+) = L-glutamyl 5-phosphate + NADPH + H(+) [RHEA:19541]

Sub-pathway: L-proline from L-glutamate 5-semialdehyde
Step 1 of 1: pyrroline-5-carboxylate reductase (EC 1.5.1.2). Genes: proC (D3871_14195, A0A3A3GF66)
  L-proline + NADP(+) = (S)-1-pyrroline-5-carboxylate + NADPH + 2 H(+) [RHEA:14109]
  L-proline + NAD(+) = (S)-1-pyrroline-5-carboxylate + NADH + 2 H(+) [RHEA:14105]
